Organism: Daucus carota

Inferred computationally, by protein orthology, from the curated rice pathway; names of forms and residue numbers follow that pathway's proteins.

Steps:

1. syn-copalyl diphosphate->stemar-13-ene
Equation: syn-copalyl diphosphate → stemar-13-ene
Takes place in: plastid stroma
Enzyme or catalyst: Homologues of ent-sandaracopimaradiene synthase (LOC_OS12G30824.1)
Where:
  syn-copalyl diphosphate = 5alpha,9beta,10alpha-labda-8(20),13-dien-15-yl diphosphate
  Homologues of ent-sandaracopimaradiene synthase (LOC_OS12G30824.1) = any of LOC108222343, LOC108219753

Members (2): LOC108219753, LOC108222343

Pathway: Oryzalexin S biosynthesis
Plant Reactome R-DCA-1119521; GO: diterpene phytoalexin biosynthetic process (GO:0051502)

Part of: Secondary metabolism